L-threonine biosynthesis in Caldovatus sediminis

Class: Amino-acid biosynthesis. Proteins placed by automatic annotation (unreviewed entries).

Sub-pathway: L-threonine from L-aspartate
Step 1 of 5: aspartate kinase (EC 2.7.2.4). Genes: GCM10010964_32060 (A0A8J2ZD51)
  L-aspartate + ATP = 4-phospho-L-aspartate + ADP [RHEA:23776]
Step 2 of 5: aspartate-semialdehyde dehydrogenase (EC 1.2.1.11). Genes: asd (GCM10010964_16910, A0A8J2ZA86)
  L-aspartate 4-semialdehyde + phosphate + NADP(+) = 4-phospho-L-aspartate + NADPH + H(+) [RHEA:24284]
Step 4 of 5: homoserine kinase (EC 2.7.1.39). Genes: thrB (GCM10010964_22200, A0A8J2ZBC9)
  L-homoserine + ATP = O-phospho-L-homoserine + ADP + H(+) [RHEA:13985]
Step 5 of 5: threonine synthase (EC 4.2.3.1). Genes: thrC (GCM10010964_18970, A0A8J3EDK0)
  O-phospho-L-homoserine + H2O = L-threonine + phosphate [RHEA:10840]

Not placed at a step:
Other members. Genes: GCM10010964_31940 (A0A8J2ZCV1)
